Isopentenyl diphosphate biosynthesis via mevalonate pathway in Bdellovibrio bacteriovorus HD100

Class: Isoprenoid biosynthesis. Proteins placed by automatic annotation (unreviewed entries).

Other members. Genes: mvk (Bd1630, Q6MMJ8)
